Coenzyme A biosynthesis in Legionella busanensis

Class: Cofactor biosynthesis. Proteins placed by automatic annotation (unreviewed entries).

Sub-pathway: CoA from (R)-pantothenate
Step 1 of 5: pantothenate kinase (EC 2.7.1.33). Genes: coaX (NCTC13316_00782, A0A378JHB4)
  (R)-pantothenate + ATP = (R)-4'-phosphopantothenate + ADP + H(+) [RHEA:16373]
Step 3 of 5: phosphopantothenoylcysteine decarboxylase (EC 4.1.1.36); phosphopantothenate--cysteine ligase (CTP) (EC 6.3.2.5). Genes: coaBC (NCTC13316_00473, A0A378JQJ0)
  N-[(R)-4-phosphopantothenoyl]-L-cysteine + H(+) = (R)-4'-phosphopantetheine + CO2 [RHEA:16793]
  (R)-4'-phosphopantothenate + L-cysteine + CTP = N-[(R)-4-phosphopantothenoyl]-L-cysteine + CMP + diphosphate + H(+) [RHEA:19397]
Step 4 of 5: pantetheine-phosphate adenylyltransferase (EC 2.7.7.3). Genes: coaD (NCTC13316_02822, A0A378JSA8)
  (R)-4'-phosphopantetheine + ATP + H(+) = 3'-dephospho-CoA + diphosphate [RHEA:19801]
Step 5 of 5: dephospho-CoA kinase (EC 2.7.1.24). Genes: coaE (NCTC13316_01464, A0A378JME8)
  3'-dephospho-CoA + ATP = ADP + CoA + H(+) [RHEA:18245]
